Coenzyme metabolism > pyridoxalphosphate biosynthesis > pyridoxal 5'-phosphate synthase complex
Micromonas commoda, MapMan bin assignment (PLAZA 5.0)

Identifier: 7.7.1
Parent bin: Coenzyme metabolism > pyridoxalphosphate biosynthesis
Child terms with annotated genes: Coenzyme metabolism > pyridoxalphosphate biosynthesis > pyridoxal 5'-phosphate synthase complex > synthase component (1); Coenzyme metabolism > pyridoxalphosphate biosynthesis > pyridoxal 5'-phosphate synthase complex > glutaminase component (1)

Coenzyme metabolism > pyridoxalphosphate biosynthesis > pyridoxal 5'-phosphate synthase complex > synthase component (1):
MCO09G849

Coenzyme metabolism > pyridoxalphosphate biosynthesis > pyridoxal 5'-phosphate synthase complex > glutaminase component (1):
MCO05G014
